Pyruvate metabolism in unclassified Clostridiales 5 (metagenomic species pangenome msp_0761)
Subsystem of Gut microbiome atlas model msp_0761, a genome-scale metabolic model of unclassified Clostridiales 5 (metagenomic species pangenome msp_0761). It holds 10 reactions.
The model file names no subsystems; reactions are grouped by the subsystem or pathway that their identifiers have in BiGG, VMH, KEGG or MetaCyc, so a group may be only a fragment of its pathway.

1. ATP:pyruvate,orthophosphate phosphotransferase, EC 2.7.9.1
   PPi + AMP + Phosphoenolpyruvate -> ATP + Phosphate + Pyruvate + H+  (cytosol)

2. Acetyl-CoA:formate C-acetyltransferase, EC 2.3.1.54
   CoA + Pyruvate -> Acetyl-CoA + Formate  (cytosol)

3. (S)-Malate:NADP+ oxidoreductase(oxaloacetate-decarboxylating), EC 1.1.1.38, 1.1.1.39, 1.1.1.40, 4.1.1.3
   NAD + L-Malate <-> NADH + CO2 + Pyruvate  (cytosol)

4. (S)-Malate:NADP+ oxidoreductase(oxaloacetate-decarboxylating), EC 1.1.1.38, 1.1.1.39, 1.1.1.40, 4.1.1.3
   NADP + L-Malate <-> NADPH + CO2 + Pyruvate  (cytosol)

5. Oxaloacetate carboxy-lyase, EC 4.1.1.3
   Oxaloacetate + H+ -> CO2 + Pyruvate  (cytosol)

6. (S)-lactaldehyde:NAD+ oxidoreductase, EC 1.2.1.21, 1.2.1.22
   H2O + NAD + L-Lactaldehyde -> NADH + 2 H+ + L-Lactate  (cytosol)

7. S-(2-Hydroxyacyl)glutathione hydrolase, EC 3.1.2.6
   H2O + (R)-S-Lactoylglutathione -> GSH + H+ + D-Lactate  (cytosol)

8. (R)-Lactate:ferricytochrome-c 2-oxidoreductase, EC 1.1.2.4, 1.1.2.5
   2 Cytochrome c3+ + D-Lactate -> Pyruvate + 2 H+ + 2 Cytochrome c2+  (cytosol)

9. NTP:pyruvate O2-phosphotransferase, EC 2.7.1.40
   Phosphoenolpyruvate + NDP -> Pyruvate + NTP  (cytosol)

10. (R)-S-Lactoylglutathione methylglyoxal-lyase (isomerizing), EC 4.4.1.5
   (R)-S-Lactoylglutathione -> GSH + 2-Oxopropanal  (cytosol)